Glycerophospholipid metabolism in Flexithrix dorotheae DSM 6795
Subsystem of EMBL GEMs Flexithrix dorotheae DSM 6795, a genome-scale metabolic model of Flexithrix dorotheae DSM 6795. It holds 107 reactions and 12 genes.
The model file names no subsystems; reactions are grouped by the subsystem or pathway that their identifiers have in BiGG, VMH, KEGG or MetaCyc, so a group may be only a fragment of its pathway.

reaction | equation | compartment | EC | gene rule | PMID
2-acyl-glycerophospho-glycerol acyltransferase (n-C14:1) | 2-Acyl-sn-glycero-3-phosphoglycerol (n-C14:1) + ATP + Tetradecenoate (n-C14:1) => AMP + Phosphatidylglycerol (ditetradec-7-enoyl, n-C14:1) + Diphosphate | cytosol | - | - | -
Diacylglycerol kinase (n-C16:0) | 1,2-Diacyl-sn-glycerol (dihexadecanoyl, n-C16:0) + ATP => ADP + H+ + 1,2-dihexadecanoyl-sn-glycerol 3-phosphate | cytosol | 2.7.1.107 | - | -
CDP-diacylglycerol synthetase (n-C16:0) | CTP + H+ + 1,2-dihexadecanoyl-sn-glycerol 3-phosphate => CDP-1,2-dihexadecanoylglycerol + Diphosphate | cytosol | 2.7.7.41 | WP_020528586.1 | -
CDPPT160 | CDP-1,2-dihexadecanoylglycerol + Myo-Inositol => CMP + H+ + Phosphatidyl 1D myo inositol | cytosol | - | - | -
Phosphatidylglycerol synthase (n-C16:0) | CDP-1,2-dihexadecanoylglycerol + Glycerol 3-phosphate => CMP + H+ + Phosphatidylglycerophosphate (dihexadecanoyl, n-C16:0) | cytosol | 2.7.8.5 | WP_083925162.1 | -
Phosphatidylglycerol phosphate phosphatase (n-C16:0) | H2O + Phosphatidylglycerophosphate (dihexadecanoyl, n-C16:0) => Phosphatidylglycerol (dihexadecanoyl, n-C16:0) + Phosphate | cytosol | 3.1.3.27 | - | -
Phosphatidylserine syntase (n-C16:0) | CDP-1,2-dihexadecanoylglycerol + L-Serine => CMP + H+ + Phosphatidylserine (dihexadecanoyl, n-C16:0) | cytosol | 2.7.8.8 | WP_020533366.1 | -
Phosphatidylserine decarboxylase (n-C16:0) | H+ + Phosphatidylserine (dihexadecanoyl, n-C16:0) => CO2 + Phosphatidylethanolamine (dihexadecanoyl, n-C16:0) | cytosol | 4.1.1.65 | WP_020526280.1 | -
Glycerophosphodiester phosphodiesterase (Glycerophosphoglycerol) | Glycerophosphoglycerol + H2O => Glycerol + Glycerol 3-phosphate + H+ | cytosol | 3.1.4.46 | WP_020528903.1 or WP_020529385.1 | -
Glycerol-3-phosphate acyltransferase (C12:0) | Dodecanoyl-ACP (n-C12:0ACP) + Glycerol 3-phosphate => 1-dodecanoyl-sn-glycerol 3-phosphate + Acyl carrier protein | cytosol | 2.3.1.15 | - | -
1-tetradecanoyl-sn-glycerol 3-phosphate O-acyltransferase (n-C12:0) | 1-dodecanoyl-sn-glycerol 3-phosphate + Dodecanoyl-ACP (n-C12:0ACP) => Acyl carrier protein + 1,2-didodecanoyl-sn-glycerol 3-phosphate | cytosol | 2.3.1.51 | WP_044240690.1 | -
CDP-diacylglycerol synthetase (n-C12:0) | CTP + H+ + 1,2-didodecanoyl-sn-glycerol 3-phosphate => CDP-1,2-didodecanoylglycerol + Diphosphate | cytosol | 2.7.7.41 | WP_020528586.1 | -
Phosphatidylglycerol synthase (n-C12:0) | CDP-1,2-didodecanoylglycerol + Glycerol 3-phosphate => CMP + H+ + Phosphatidylglycerophosphate (didodecanoyl, n-C12:0) | cytosol | 2.7.8.5 | WP_083925162.1 | -
Phosphatidylglycerol phosphate phosphatase (n-C14:0) | H2O + Phosphatidylglycerophosphate (didodecanoyl, n-C12:0) => Phosphatidylglycerol (didodecanoyl, n-C12:0) + Phosphate | cytosol | 3.1.3.27 | - | -
Phosphatidylserine syntase (n-C12:0) | CDP-1,2-didodecanoylglycerol + L-Serine => CMP + H+ + Phosphatidylserine (didodecanoyl, n-C12:0) | cytosol | 2.7.8.8 | WP_020533366.1 | -
Phosphatidylserine decarboxylase (n-C12:0) | H+ + Phosphatidylserine (didodecanoyl, n-C12:0) => CO2 + Phosphatidylethanolamine (didodecanoyl, n-C12:0) | cytosol | 4.1.1.65 | WP_020526280.1 | -
Glycerol-3-phosphate acyltransferase (C14:0) | Glycerol 3-phosphate + Myristoyl-ACP (n-C14:0ACP) => 1-tetradecanoyl-sn-glycerol 3-phosphate + Acyl carrier protein | cytosol | 2.3.1.15 | - | -
1-tetradecanoyl-sn-glycerol 3-phosphate O-acyltransferase (n-C14:0) | 1-tetradecanoyl-sn-glycerol 3-phosphate + Myristoyl-ACP (n-C14:0ACP) => Acyl carrier protein + 1,2-ditetradecanoyl-sn-glycerol 3-phosphate | cytosol | 2.3.1.51 | WP_044240690.1 | -
CDP-diacylglycerol synthetase (n-C14:0) | CTP + H+ + 1,2-ditetradecanoyl-sn-glycerol 3-phosphate => CDP-1,2-ditetradecanoylglycerol + Diphosphate | cytosol | 2.7.7.41 | WP_020528586.1 | -
Phosphatidylglycerol synthase (n-C14:0) | CDP-1,2-ditetradecanoylglycerol + Glycerol 3-phosphate => CMP + H+ + Phosphatidylglycerophosphate (ditetradecanoyl, n-C14:0) | cytosol | - | WP_083925162.1 | -
Phosphatidylglycerol phosphate phosphatase (n-C14:0) | H2O + Phosphatidylglycerophosphate (ditetradecanoyl, n-C14:0) => Phosphatidylglycerol (ditetradecanoyl, n-C14:0) + Phosphate | cytosol | - | - | -
Phosphatidylserine syntase (n-C14:0) | CDP-1,2-ditetradecanoylglycerol + L-Serine => CMP + H+ + Phosphatidylserine (ditetradecanoyl, n-C14:0) | cytosol | - | WP_020533366.1 | -
Phosphatidylserine decarboxylase (n-C14:0) | H+ + Phosphatidylserine (ditetradecanoyl, n-C14:0) => CO2 + Phosphatidylethanolamine (ditetradecanoyl, n-C14:0) | cytosol | - | WP_020526280.1 | -
Glycerol-3-phosphate acyltransferase (C14:1) | Glycerol 3-phosphate + Cis-tetradec-7-enoyl-[acyl-carrier protein] (n-C14:1) => 1-tetradec-7-enoyl-sn-glycerol 3-phosphate + Acyl carrier protein | cytosol | 2.3.1.15 | - | -
1-tetradec-7-enoyl-sn-glycerol 3-phosphate O-acyltransferase (n-C14:1) | 1-tetradec-7-enoyl-sn-glycerol 3-phosphate + Cis-tetradec-7-enoyl-[acyl-carrier protein] (n-C14:1) => Acyl carrier protein + 1,2-ditetradec-7-enoyl-sn-glycerol 3-phosphate | cytosol | 2.3.1.51 | - | -
CDP-diacylglycerol synthetase (n-C14:1) | CTP + H+ + 1,2-ditetradec-7-enoyl-sn-glycerol 3-phosphate => CDP-1,2-ditetradec-7-enoylglycerol + Diphosphate | cytosol | 2.7.7.41 | - | -
Phosphatidylglycerol synthase (n-C14:1) | CDP-1,2-ditetradec-7-enoylglycerol + Glycerol 3-phosphate => CMP + H+ + Phosphatidylglycerophosphate (ditetradec-7-enoyl, n-C14:1) | cytosol | - | WP_083925162.1 | -
Phosphatidylserine syntase (n-C14:1) | CDP-1,2-ditetradec-7-enoylglycerol + L-Serine => CMP + H+ + Phosphatidylserine (ditetradec-7-enoyl, n-C14:1) | cytosol | - | WP_020533366.1 | -
Phosphatidylserine decarboxylase (n-C14:1) | H+ + Phosphatidylserine (ditetradec-7-enoyl, n-C14:1) => CO2 + Phosphatidylethanolamine (ditetradec-7-enoyl, n-C14:1) | cytosol | - | WP_020526280.1 | -
Phosphatidate phosphatase (n-C14:1) | H2O + 1,2-ditetradec-7-enoyl-sn-glycerol 3-phosphate => 1,2-Diacyl-sn-glycerol (ditetradec-7-enoyl, n-C14:1) + Phosphate | cytosol | - | - | -
Diacylglycerol kinase (n-C14:1) | 1,2-Diacyl-sn-glycerol (ditetradec-7-enoyl, n-C14:1) + ATP => ADP + H+ + 1,2-ditetradec-7-enoyl-sn-glycerol 3-phosphate | cytosol | - | - | -
Glycerol-3-phosphate acyltransferase (C16:0) | Glycerol 3-phosphate + Palmitoyl-ACP (n-C16:0ACP) => 1-hexadecanoyl-sn-glycerol 3-phosphate + Acyl carrier protein | cytosol | 2.3.1.15 | WP_020533824.1 | -
1-hexadecanoyl-sn-glycerol 3-phosphate O-acyltransferase (n-C16:0) | 1-hexadecanoyl-sn-glycerol 3-phosphate + Palmitoyl-ACP (n-C16:0ACP) => Acyl carrier protein + 1,2-dihexadecanoyl-sn-glycerol 3-phosphate | cytosol | 2.3.1.51 | WP_044240690.1 | -
Glycerol-3-phosphate acyltransferase (C16:1) | Glycerol 3-phosphate + Cis-hexadec-9-enoyl-[acyl-carrier protein] (n-C16:1) => 1-hexadec-9-enoyl-sn-glycerol 3-phosphate + Acyl carrier protein | cytosol | 2.3.1.15 | WP_020533824.1 | -
1-hexadec-7-enoyl-sn-glycerol 3-phosphate O-acyltransferase (n-C16:1) | 1-hexadec-9-enoyl-sn-glycerol 3-phosphate + Cis-hexadec-9-enoyl-[acyl-carrier protein] (n-C16:1) => Acyl carrier protein + 1,2-dihexadec-9-enoyl-sn-glycerol 3-phosphate | cytosol | 2.3.1.51 | WP_044240690.1 | -
CDP-diacylglycerol synthetase (n-C16:1) | CTP + H+ + 1,2-dihexadec-9-enoyl-sn-glycerol 3-phosphate => CDP-1,2-dihexadec-9-enoylglycerol + Diphosphate | cytosol | 2.7.7.41 | WP_020528586.1 | -
Phosphatidylglycerol synthase (n-C16:1) | CDP-1,2-dihexadec-9-enoylglycerol + Glycerol 3-phosphate => CMP + H+ + Phosphatidylglycerophosphate (dihexadec-9-enoyl, n-C16:1) | cytosol | 2.7.8.5 | WP_083925162.1 | -
Phosphatidylglycerol phosphate phosphatase (n-C16:1) | H2O + Phosphatidylglycerophosphate (dihexadec-9-enoyl, n-C16:1) => Phosphatidylglycerol (dihexadec-9-enoyl, n-C16:1) + Phosphate | cytosol | 3.1.3.27 | - | -
Phosphatidylserine syntase (n-C16:1) | CDP-1,2-dihexadec-9-enoylglycerol + L-Serine => CMP + H+ + Phosphatidylserine (dihexadec-9-enoyl, n-C16:1) | cytosol | 2.7.8.8 | WP_020533366.1 | -
Phosphatidylserine decarboxylase (n-C16:1) | H+ + Phosphatidylserine (dihexadec-9-enoyl, n-C16:1) => CO2 + Phosphatidylethanolamine (dihexadec-9enoyl, n-C16:1) | cytosol | 4.1.1.65 | WP_020526280.1 | -
Glycerol-3-phosphate acyltransferase (C18:0) | Glycerol 3-phosphate + Octadecanoyl-ACP (n-C18:0ACP) => 1-octadecanoyl-sn-glycerol 3-phosphate + Acyl carrier protein | cytosol | 2.3.1.15 | WP_020533824.1 | -
1-octadecanoyl-sn-glycerol 3-phosphate O-acyltransferase (n-C18:0) | 1-octadecanoyl-sn-glycerol 3-phosphate + Octadecanoyl-ACP (n-C18:0ACP) => Acyl carrier protein + 1,2-dioctadecanoyl-sn-glycerol 3-phosphate | cytosol | 2.3.1.51 | WP_044240690.1 | -
CDP-diacylglycerol synthetase (n-C18:0) | CTP + H+ + 1,2-dioctadecanoyl-sn-glycerol 3-phosphate => CDP-1,2-dioctadecanoylglycerol + Diphosphate | cytosol | 2.7.7.41 | WP_020528586.1 | -
Phosphatidylglycerol synthase (n-C18:0) | CDP-1,2-dioctadecanoylglycerol + Glycerol 3-phosphate => CMP + H+ + Phosphatidylglycerophosphate (dioctadecanoyl, n-C18:0) | cytosol | 2.7.8.5 | WP_083925162.1 | -
Phosphatidylglycerol phosphate phosphatase (n-C18:0) | H2O + Phosphatidylglycerophosphate (dioctadecanoyl, n-C18:0) => Phosphatidylglycerol (dioctadecanoyl, n-C18:0) + Phosphate | cytosol | 3.1.3.27 | - | -
Phosphatidylserine syntase (n-C18:0) | CDP-1,2-dioctadecanoylglycerol + L-Serine => CMP + H+ + Phosphatidylserine (dioctadecanoyl, n-C18:0) | cytosol | 2.7.8.8 | WP_020533366.1 | -
Phosphatidylserine decarboxylase (n-C18:0) | H+ + Phosphatidylserine (dioctadecanoyl, n-C18:0) => CO2 + Phosphatidylethanolamine (dioctadecanoyl, n-C18:0) | cytosol | 4.1.1.65 | WP_020526280.1 | -
Glycerol-3-phosphate acyltransferase (C18:1) | Glycerol 3-phosphate + Cis-octadec-11-enoyl-[acyl-carrier protein] (n-C18:1) => 1-octadec-11-enoyl-sn-glycerol 3-phosphate + Acyl carrier protein | cytosol | 2.3.1.15 | WP_020533824.1 | -
1-octadec-7-enoyl-sn-glycerol 3-phosphate O-acyltransferase (n-C18:1) | 1-octadec-11-enoyl-sn-glycerol 3-phosphate + Cis-octadec-11-enoyl-[acyl-carrier protein] (n-C18:1) => Acyl carrier protein + 1,2-dioctadec-11-enoyl-sn-glycerol 3-phosphate | cytosol | 2.3.1.51 | WP_044240690.1 | -
CDP-diacylglycerol synthetase (n-C18:1) | CTP + H+ + 1,2-dioctadec-11-enoyl-sn-glycerol 3-phosphate => CDP-1,2-dioctadec-11-enoylglycerol + Diphosphate | cytosol | 2.7.7.41 | WP_020528586.1 | -
Phosphatidylglycerol synthase (n-C18:1) | CDP-1,2-dioctadec-11-enoylglycerol + Glycerol 3-phosphate => CMP + H+ + Phosphatidylglycerophosphate (dioctadec-11-enoyl, n-C18:1) | cytosol | 2.7.8.5 | WP_083925162.1 | -
Phosphatidylglycerol phosphate phosphatase (n-C18:1) | H2O + Phosphatidylglycerophosphate (dioctadec-11-enoyl, n-C18:1) => Phosphatidylglycerol (dioctadec-11-enoyl, n-C18:1) + Phosphate | cytosol | 3.1.3.27 | - | -
Phosphatidylserine syntase (n-C18:1) | CDP-1,2-dioctadec-11-enoylglycerol + L-Serine => CMP + H+ + Phosphatidylserine (dioctadec-11-enoyl, n-C18:1) | cytosol | 2.7.8.8 | WP_020533366.1 | -
Phosphatidylserine decarboxylase (n-C18:1) | H+ + Phosphatidylserine (dioctadec-11-enoyl, n-C18:1) => CO2 + Phosphatidylethanolamine (dioctadec-11-enoyl, n-C18:1) | cytosol | 4.1.1.65 | WP_020526280.1 | -
Glycerol-3-phosphate dehydrogenase (NAD) | Glycerol 3-phosphate + NAD+ <=> Dihydroxyacetone phosphate + H+ + NADH | cytosol | 1.1.1.94 | WP_020532181.1 or WP_020533701.1 | -
Lysophospholipase L2 (2-acylglycerophosphoethanolamine, n-C16:0) | 2-Acyl-sn-glycero-3-phosphoethanolamine (n-C16:0) + H2O => Sn-Glycero-3-phosphoethanolamine + H+ + Hexadecanoate (n-C16:0) | cytosol | 3.1.1.5 | WP_020529513.1 | -
Glycerophosphodiester phosphodiesterase (Glycerophosphoethanolamine) | Sn-Glycero-3-phosphoethanolamine + H2O => Ethanolamine + Glycerol 3-phosphate + H+ | cytosol | 3.1.4.46 | WP_020528903.1 or WP_020529385.1 | -
Lysophospholipase L2 (2-acylglycerophosphoethanolamine, n-C18:0) | 2-Acyl-sn-glycero-3-phosphoethanolamine (n-C18:0) + H2O => Sn-Glycero-3-phosphoethanolamine + H+ + Octadecanoate (n-C18:0) | cytosol | 3.1.1.5 | WP_020529513.1 | -
Phosphatidylglycerol phosphate phosphatase (periplasm, n-C14:0) | H2O + Phosphatidylglycerophosphate (didodecanoyl, n-C12:0) => Phosphatidylglycerol (didodecanoyl, n-C12:0) + Phosphate | periplasm | 3.1.3.27 | - | -
Phospholipase A2 (phosphatidylglycerol, n-C12:0) (periplasm) | H2O + Phosphatidylglycerol (didodecanoyl, n-C12:0) => 1-Acyl-sn-glycero-3-phosphoglycerol (n-C12:0) + Dodecanoate (n-C12:0) + H+ | periplasm | - | - | -
Lysophospholipase L1 (2-acylglycerophosphoglycerol, n-C12:0) (periplasm) | 1-Acyl-sn-glycero-3-phosphoglycerol (n-C12:0) + H2O => Dodecanoate (n-C12:0) + Glycerophosphoglycerol + H+ | periplasm | - | WP_044240698.1 | -
Phosphatidylglycerol phosphate phosphatase (periplasm, n-C14:0) | H2O + Phosphatidylglycerophosphate (ditetradecanoyl, n-C14:0) => Phosphatidylglycerol (ditetradecanoyl, n-C14:0) + Phosphate | periplasm | - | - | -
Phospholipase A2 (phosphatidylglycerol, n-C14:0) (periplasm) | H2O + Phosphatidylglycerol (ditetradecanoyl, n-C14:0) => 1-Acyl-sn-glycero-3-phosphoglycerol (n-C14:0) + H+ + Tetradecanoate (n-C14:0) | periplasm | - | - | -
Lysophospholipase L1 (2-acylglycerophosphoglycerol, n-C14:0) (periplasm) | 1-Acyl-sn-glycero-3-phosphoglycerol (n-C14:0) + H2O => Glycerophosphoglycerol + H+ + Tetradecanoate (n-C14:0) | periplasm | - | WP_044240698.1 | -
Phosphatidylglycerol phosphate phosphatase (periplasm, n-C14:1) | H2O + Phosphatidylglycerophosphate (ditetradec-7-enoyl, n-C14:1) => Phosphatidylglycerol (ditetradec-7-enoyl, n-C14:1) + Phosphate | periplasm | - | - | -
Phospholipase A1 (phosphatidylglycerol, n-C14:1) (periplasm) | H2O + Phosphatidylglycerol (ditetradec-7-enoyl, n-C14:1) => 2-Acyl-sn-glycero-3-phosphoglycerol (n-C14:1) + H+ + Tetradecenoate (n-C14:1) | periplasm | - | - | -
Phospholipase A2 (phosphatidylglycerol, n-C14:1) (periplasm) | H2O + Phosphatidylglycerol (ditetradec-7-enoyl, n-C14:1) => 1-Acyl-sn-glycero-3-phosphoglycerol (n-C14:1) + H+ + Tetradecenoate (n-C14:1) | periplasm | - | - | -
Lysophospholipase L1 (2-acylglycerophosphoglycerol, n-C14:1) (periplasm) | 1-Acyl-sn-glycero-3-phosphoglycerol (n-C14:1) + H2O => Glycerophosphoglycerol + H+ + Tetradecenoate (n-C14:1) | periplasm | - | WP_044240698.1 | -
Phosphatidylglycerol phosphate phosphatase (periplasm, n-C16:0) | H2O + Phosphatidylglycerophosphate (dihexadecanoyl, n-C16:0) => Phosphatidylglycerol (dihexadecanoyl, n-C16:0) + Phosphate | periplasm | 3.1.3.27 | - | -
Phospholipase A2 (phosphatidylglycerol, n-C16:0) (periplasm) | H2O + Phosphatidylglycerol (dihexadecanoyl, n-C16:0) => 1-Acyl-sn-glycero-3-phosphoglycerol (n-C16:0) + H+ + Hexadecanoate (n-C16:0) | periplasm | - | - | -
Lysophospholipase L1 (2-acylglycerophosphoglycerol, n-C16:0) (periplasm) | 1-Acyl-sn-glycero-3-phosphoglycerol (n-C16:0) + H2O => Glycerophosphoglycerol + H+ + Hexadecanoate (n-C16:0) | periplasm | - | WP_044240698.1 | -
Phosphatidylglycerol phosphate phosphatase (periplasm, n-C16:1) | H2O + Phosphatidylglycerophosphate (dihexadec-9-enoyl, n-C16:1) => Phosphatidylglycerol (dihexadec-9-enoyl, n-C16:1) + Phosphate | periplasm | 3.1.3.27 | - | -
Phospholipase A2 (phosphatidylglycerol, n-C16:1) (periplasm) | H2O + Phosphatidylglycerol (dihexadec-9-enoyl, n-C16:1) => 1-Acyl-sn-glycero-3-phosphoglycerol (n-C16:1) + H+ + Hexadecenoate (n-C16:1) | periplasm | - | - | -
Lysophospholipase L1 (2-acylglycerophosphoglycerol, n-C16:1) (periplasm) | 1-Acyl-sn-glycero-3-phosphoglycerol (n-C16:1) + H2O => Glycerophosphoglycerol + H+ + Hexadecenoate (n-C16:1) | periplasm | - | WP_044240698.1 | -
Phosphatidylglycerol phosphate phosphatase (periplasm, n-C18:0) | H2O + Phosphatidylglycerophosphate (dioctadecanoyl, n-C18:0) => Phosphatidylglycerol (dioctadecanoyl, n-C18:0) + Phosphate | periplasm | 3.1.3.27 | - | -
Phospholipase A2 (phosphatidylglycerol, n-C18:0) (periplasm) | H2O + Phosphatidylglycerol (dioctadecanoyl, n-C18:0) => 1-Acyl-sn-glycero-3-phosphoglycerol (n-C18:0) + H+ + Octadecanoate (n-C18:0) | periplasm | - | - | -
Lysophospholipase L1 (2-acylglycerophosphoglycerol, n-C18:0) (periplasm) | 1-Acyl-sn-glycero-3-phosphoglycerol (n-C18:0) + H2O => Glycerophosphoglycerol + H+ + Octadecanoate (n-C18:0) | periplasm | - | WP_044240698.1 | -
Phosphatidylglycerol phosphate phosphatase (periplasm, n-C18:1) | H2O + Phosphatidylglycerophosphate (dioctadec-11-enoyl, n-C18:1) => Phosphatidylglycerol (dioctadec-11-enoyl, n-C18:1) + Phosphate | periplasm | 3.1.3.27 | - | -
Phospholipase A2 (phosphatidylglycerol, n-C18:1) (periplasm) | H2O + Phosphatidylglycerol (dioctadec-11-enoyl, n-C18:1) => 1-Acyl-sn-glycero-3-phosphoglycerol (n-C18:1) + H+ + Octadecenoate (n-C18:1) | periplasm | - | - | -
Lysophospholipase L1 (2-acylglycerophosphoglycerol, n-C18:1) (periplasm) | 1-Acyl-sn-glycero-3-phosphoglycerol (n-C18:1) + H2O => Glycerophosphoglycerol + H+ + Octadecenoate (n-C18:1) | periplasm | - | WP_044240698.1 | -
Phospholipase A1 (phosphatidylethanolamine, n-C18:0) (periplasm) | H2O + Phosphatidylethanolamine (dioctadecanoyl, n-C18:0) => 2-Acyl-sn-glycero-3-phosphoethanolamine (n-C18:0) + H+ + Octadecanoate (n-C18:0) | periplasm | 3.1.1.32 | - | -
Phospholipase A2 (phosphatidate, n-C12:0) (periplasm) | H2O + 1,2-didodecanoyl-sn-glycerol 3-phosphate => 1-dodecanoyl-sn-glycerol 3-phosphate + Dodecanoate (n-C12:0) + H+ | periplasm | 3.1.1.4 | - | -
Lysophospholipase L1 (2-acylglycerophosphotidate, n-C12:0) (periplasm) | 1-dodecanoyl-sn-glycerol 3-phosphate + H2O => Dodecanoate (n-C12:0) + Glycerol 3-phosphate + H+ | periplasm | 3.1.1.5 | WP_044240698.1 | -
Phospholipase A2 (phosphatidate, n-C14:0) (periplasm) | H2O + 1,2-ditetradecanoyl-sn-glycerol 3-phosphate => 1-tetradecanoyl-sn-glycerol 3-phosphate + H+ + Tetradecanoate (n-C14:0) | periplasm | 3.1.1.4 | - | -
Lysophospholipase L1 (2-acylglycerophosphotidate, n-C14:0) (periplasm) | 1-tetradecanoyl-sn-glycerol 3-phosphate + H2O => Glycerol 3-phosphate + H+ + Tetradecanoate (n-C14:0) | periplasm | 3.1.1.5 | WP_044240698.1 | -
Phospholipase A2 (phosphatidate, n-C14:1) (periplasm) | H2O + 1,2-ditetradec-7-enoyl-sn-glycerol 3-phosphate => 1-tetradec-7-enoyl-sn-glycerol 3-phosphate + H+ + Tetradecenoate (n-C14:1) | periplasm | 3.1.1.4 | - | -
Lysophospholipase L1 (2-acylglycerophosphotidate, n-C14:1) (periplasm) | 1-tetradec-7-enoyl-sn-glycerol 3-phosphate + H2O => Glycerol 3-phosphate + H+ + Tetradecenoate (n-C14:1) | periplasm | 3.1.1.5 | WP_044240698.1 | -
Phospholipase A2 (phosphatidate, n-C16:0) (periplasm) | H2O + 1,2-dihexadecanoyl-sn-glycerol 3-phosphate => 1-hexadecanoyl-sn-glycerol 3-phosphate + H+ + Hexadecanoate (n-C16:0) | periplasm | 3.1.1.4 | - | -
Lysophospholipase L1 (2-acylglycerophosphotidate, n-C16:0) (periplasm) | 1-hexadecanoyl-sn-glycerol 3-phosphate + H2O => Glycerol 3-phosphate + H+ + Hexadecanoate (n-C16:0) | periplasm | 3.1.1.5 | WP_044240698.1 | -
Phospholipase A2 (phosphatidate, n-C16:1) (periplasm) | H2O + 1,2-dihexadec-9-enoyl-sn-glycerol 3-phosphate => 1-hexadec-9-enoyl-sn-glycerol 3-phosphate + H+ + Hexadecenoate (n-C16:1) | periplasm | - | - | -
Lysophospholipase L1 (2-acylglycerophosphotidate, n-C16:1) (periplasm) | 1-hexadec-9-enoyl-sn-glycerol 3-phosphate + H2O => Glycerol 3-phosphate + H+ + Hexadecenoate (n-C16:1) | periplasm | - | WP_044240698.1 | -
Phospholipase A2 (phosphatidate, n-C18:0) (periplasm) | H2O + 1,2-dioctadecanoyl-sn-glycerol 3-phosphate => 1-octadecanoyl-sn-glycerol 3-phosphate + H+ + Octadecanoate (n-C18:0) | periplasm | 3.1.1.4 | - | -
Lysophospholipase L1 (2-acylglycerophosphotidate, n-C18:0) (periplasm) | 1-octadecanoyl-sn-glycerol 3-phosphate + H2O => Glycerol 3-phosphate + H+ + Octadecanoate (n-C18:0) | periplasm | 3.1.1.5 | WP_044240698.1 | -
Phospholipase A2 (phosphatidate, n-C18:1) (periplasm) | H2O + 1,2-dioctadec-11-enoyl-sn-glycerol 3-phosphate => 1-octadec-11-enoyl-sn-glycerol 3-phosphate + H+ + Octadecenoate (n-C18:1) | periplasm | - | - | -
Lysophospholipase L1 (2-acylglycerophosphotidate, n-C18:1) (periplasm) | 1-octadec-11-enoyl-sn-glycerol 3-phosphate + H2O => Glycerol 3-phosphate + H+ + Octadecenoate (n-C18:1) | periplasm | - | WP_044240698.1 | -
Phospholipase A2 (phosphatidylethanolamine, n-C12:0) (periplasm) | H2O + Phosphatidylethanolamine (didodecanoyl, n-C12:0) => 1-Acyl-sn-glycero-3-phosphoethanolamine (n-C12:0) + Dodecanoate (n-C12:0) + H+ | periplasm | - | - | -
Lysophospholipase L1 (2-acylglycerophosphoethanolamine, n-C12:0) (periplasm) | 1-Acyl-sn-glycero-3-phosphoethanolamine (n-C12:0) + H2O => Dodecanoate (n-C12:0) + Sn-Glycero-3-phosphoethanolamine + H+ | periplasm | - | WP_044240698.1 | -
Phospholipase A2 (phosphatidylethanolamine, n-C14:0) (periplasm) | H2O + Phosphatidylethanolamine (ditetradecanoyl, n-C14:0) => 1-Acyl-sn-glycero-3-phosphoethanolamine (n-C14:0) + H+ + Tetradecanoate (n-C14:0) | periplasm | - | - | -
Lysophospholipase L1 (2-acylglycerophosphoethanolamine, n-C14:0) (periplasm) | 1-Acyl-sn-glycero-3-phosphoethanolamine (n-C14:0) + H2O => Sn-Glycero-3-phosphoethanolamine + H+ + Tetradecanoate (n-C14:0) | periplasm | - | WP_044240698.1 | -
Phospholipase A2 (phosphatidylethanolamine, n-C14:1) (periplasm) | H2O + Phosphatidylethanolamine (ditetradec-7-enoyl, n-C14:1) => 1-Acyl-sn-glycero-3-phosphoethanolamine (n-C14:1) + H+ + Tetradecenoate (n-C14:1) | periplasm | - | - | -
Lysophospholipase L1 (2-acylglycerophosphoethanolamine, n-C14:1) (periplasm) | 1-Acyl-sn-glycero-3-phosphoethanolamine (n-C14:1) + H2O => Sn-Glycero-3-phosphoethanolamine + H+ + Tetradecenoate (n-C14:1) | periplasm | - | WP_044240698.1 | -
Phospholipase A2 (phosphatidylethanolamine, n-C16:0) (periplasm) | H2O + Phosphatidylethanolamine (dihexadecanoyl, n-C16:0) => 1-Acyl-sn-glycero-3-phosphoethanolamine (n-C16:0) + H+ + Hexadecanoate (n-C16:0) | periplasm | - | - | -
Lysophospholipase L1 (2-acylglycerophosphoethanolamine, n-C16:0) (periplasm) | 1-Acyl-sn-glycero-3-phosphoethanolamine (n-C16:0) + H2O => Sn-Glycero-3-phosphoethanolamine + H+ + Hexadecanoate (n-C16:0) | periplasm | - | WP_044240698.1 | -
Phospholipase A2 (phosphatidylethanolamine, n-C16:1) (periplasm) | H2O + Phosphatidylethanolamine (dihexadec-9enoyl, n-C16:1) => 1-Acyl-sn-glycero-3-phosphoethanolamine (n-C16:1) + H+ + Hexadecenoate (n-C16:1) | periplasm | - | - | -
Lysophospholipase L1 (2-acylglycerophosphoethanolamine, n-C16:1) (periplasm) | 1-Acyl-sn-glycero-3-phosphoethanolamine (n-C16:1) + H2O => Sn-Glycero-3-phosphoethanolamine + H+ + Hexadecenoate (n-C16:1) | periplasm | - | WP_044240698.1 | -
Phospholipase A2 (phosphatidylethanolamine, n-C18:1) (periplasm) | H2O + Phosphatidylethanolamine (dioctadec-11-enoyl, n-C18:1) => 1-Acyl-sn-glycero-3-phosphoethanolamine (n-C18:1) + H+ + Octadecenoate (n-C18:1) | periplasm | - | - | -
Lysophospholipase L1 (2-acylglycerophosphoethanolamine, n-C18:1) (periplasm) | 1-Acyl-sn-glycero-3-phosphoethanolamine (n-C18:1) + H2O => Sn-Glycero-3-phosphoethanolamine + H+ + Octadecenoate (n-C18:1) | periplasm | - | WP_044240698.1 | -